Organism: Paraclostridium bifermentans. Proteins placed by automatic annotation (unreviewed entries).

Sub-pathway: 1-deoxy-D-xylulose 5-phosphate from D-glyceraldehyde 3-phosphate and pyruvate
Step 1 of 1: 1-deoxy-D-xylulose-5-phosphate synthase (EC 2.2.1.7). Genes: dxs (D4A35_14280, A0A5P3XI68)
  D-glyceraldehyde 3-phosphate + pyruvate + H(+) = 1-deoxy-D-xylulose 5-phosphate + CO2 [RHEA:12605]

Pathway: 1-deoxy-D-xylulose 5-phosphate biosynthesis (metabolic intermediate biosynthesis) in Paraclostridium bifermentans.
